Organism: Daucus carota
Source: MapMan bin assignment (PLAZA 5.0)

Genes assigned to this bin (69):
DCAR_000635, DCAR_000809, DCAR_001382, DCAR_004233, DCAR_004610, DCAR_005034, DCAR_005083, DCAR_005143, DCAR_005379, DCAR_005574, DCAR_005640, DCAR_005753, DCAR_005872, DCAR_006949, DCAR_007136, DCAR_007177, DCAR_007343, DCAR_007815, DCAR_008173, DCAR_008352, DCAR_008638, DCAR_008655, DCAR_009610, DCAR_010624, DCAR_010654,
DCAR_010862, DCAR_012337, DCAR_012521, DCAR_012791, DCAR_012904, DCAR_013280, DCAR_014229, DCAR_014497, DCAR_014683, DCAR_014957, DCAR_016302, DCAR_016536, DCAR_016808, DCAR_017993, DCAR_018041, DCAR_018294, DCAR_019232, DCAR_019267, DCAR_019421, DCAR_019422, DCAR_019758, DCAR_019969, DCAR_020141, DCAR_020153, DCAR_021163,
DCAR_021299, DCAR_021802, DCAR_021820, DCAR_022855, DCAR_023855, DCAR_023971, DCAR_024663, DCAR_025398, DCAR_025562, DCAR_026069, DCAR_026990, DCAR_027713, DCAR_027985, DCAR_028753, DCAR_028893, DCAR_030029, DCAR_030459, DCAR_031047, DCAR_032121

MapMan bin: RNA biosynthesis > transcriptional regulation > WRKY transcription factor activity > transcription factor (WRKY)
Identifier: 15.5.22.1
Parent bin: RNA biosynthesis > transcriptional regulation > WRKY transcription factor activity
